Base excision repair - Methylobacillus flagellatus
KEGG pathway mfa03410
Organism: Methylobacillus flagellatus (Prokaryotes > Bacteria > Betaproteobacteria > Methylobacillus)
The steps and any description are KEGG's general ones. This genome's genes are matched to them by orthology.
Class: Genetic Information Processing > Replication and repair

Genes:
- Mfla_0851: endonuclease III [K10773; EC 3.2.2.-, 4.2.99.18]
- Mfla_0995: endonuclease III / DNA-(apurinic or apyrimidinic site) lyase [K10773; EC 3.2.2.-, 4.2.99.18]
- Mfla_2594: Uracil-DNA glycosylase [K03648; EC 3.2.2.27]
- Mfla_2525: A/G-specific DNA-adenine glycosylase [K03575; EC 3.2.2.31]
- Mfla_0686: Formamidopyrimidine-DNA glycosylase / DNA-(apurinic or apyrimidinic site) lyase [K10563; EC 3.2.2.23, 4.2.99.18]
- Mfla_1299: DNA-3-methyladenine glycosylase II [K01247; EC 3.2.2.21]
- Mfla_0491: DNA-3-methyladenine glycosylase I [K01246; EC 3.2.2.20]
- Mfla_0414: phage SPO1 DNA polymerase-related protein [K21929; EC 3.2.2.27]
- Mfla_2484: exodeoxyribonuclease III (xth) [K01142; EC 3.1.11.2]
- Mfla_0172: Exodeoxyribonuclease III [K01142; EC 3.1.11.2]
- Mfla_0358: DNA polymerase I [K02335; EC 2.7.7.7]
- Mfla_2065: exonuclease RecJ [K07462; EC 3.1.-.-]
- Mfla_1403: DNA ligase, NAD-dependent [K01972; EC 6.5.1.2]
